Protein ubiquitination in Bambusicola thoracicus

Class: Protein modification. Proteins placed by automatic annotation (unreviewed entries).

Member: small monomeric GTPase (EC 3.6.5.2). Genes: CIB84_015735 (A0A2P4S8U1)
  GTP + H2O = GDP + phosphate + H(+) [RHEA:19669]
Other members. Genes: CIB84_016683 (A0A2P4S623), CIB84_016667 (A0A2P4S697), CIB84_016207 (A0A2P4S7F6), CIB84_015822 (A0A2P4S8I0), CIB84_015604 (A0A2P4S968), CIB84_015331 (A0A2P4S9W8), CIB84_014771 (A0A2P4SBI9), CIB84_014270 (A0A2P4SCZ1), CIB84_014260 (A0A2P4SD07), CIB84_014029 (A0A2P4SDN0), CIB84_014004 (A0A2P4SDR8), CIB84_013709 (A0A2P4SEK7), CIB84_013524 (A0A2P4SF59), CIB84_013040 (A0A2P4SGG0), CIB84_012851 (A0A2P4SH07), CIB84_012646 (A0A2P4SHL5), CIB84_012321 (A0A2P4SIJ4), CIB84_012198 (A0A2P4SIW7), CIB84_011895 (A0A2P4SJS4), CIB84_011827 (A0A2P4SJZ6), CIB84_011766 (A0A2P4SK41), CIB84_011664 (A0A2P4SKE3), CIB84_011635 (A0A2P4SKH0), CIB84_011525 (A0A2P4SKU2), CIB84_011445 (A0A2P4SL21), CIB84_011452 (A0A2P4SL22), CIB84_011046 (A0A2P4SM84), CIB84_010964 (A0A2P4SME4), CIB84_010649 (A0A2P4SNC8), CIB84_010665 (A0A2P4SND4), CIB84_010612 (A0A2P4SNE8), CIB84_010610 (A0A2P4SNF7), CIB84_010550 (A0A2P4SNL0), CIB84_009927 (A0A2P4SQD8), CIB84_009853 (A0A2P4SQL4), CIB84_009607 (A0A2P4SRB0), CIB84_009553 (A0A2P4SRF3), CIB84_008598 (A0A2P4SU94), CIB84_008518 (A0A2P4SUE1), CIB84_007573 (A0A2P4SX24), CIB84_007537 (A0A2P4SX82), CIB84_007451 (A0A2P4SXJ3), CIB84_006529 (A0A2P4T041), CIB84_006456 (A0A2P4T0A6), CIB84_006300 (A0A2P4T0S3), CIB84_006230 (A0A2P4T0Z5), CIB84_006076 (A0A2P4T1D2), CIB84_006081 (A0A2P4T1D6), CIB84_006006 (A0A2P4T1L3), CIB84_005828 (A0A2P4T236), CIB84_005807 (A0A2P4T252), CIB84_005511 (A0A2P4T300), CIB84_005334 (A0A2P4T3H3), CIB84_005202 (A0A2P4T3U8), CIB84_004894 (A0A2P4T4V1), CIB84_004586 (A0A2P4T5K8), CIB84_004578 (A0A2P4T5N5), CIB84_003638 (A0A2P4T8C7), CIB84_003632 (A0A2P4T8E6), CIB84_003396 (A0A2P4T906), CIB84_003309 (A0A2P4T995), CIB84_003227 (A0A2P4T9I5), CIB84_003170 (A0A2P4T9Q3), CIB84_003106 (A0A2P4T9V2), CIB84_002902 (A0A2P4TAE9), CIB84_002783 (A0A2P4TAT9), CIB84_002733 (A0A2P4TAZ3), CIB84_002433 (A0A2P4TBV2), CIB84_002361 (A0A2P4TBZ3), CIB84_002347 (A0A2P4TC03), CIB84_001919 (A0A2P4TDB6), CIB84_001865 (A0A2P4TDD3), CIB84_001826 (A0A2P4TDH8), CIB84_001599 (A0A2P4TEA1), CIB84_001386 (A0A2P4TER9), CIB84_001248 (A0A2P4TF51), CIB84_001203 (A0A2P4TFA0), CIB84_001158 (A0A2P4TFD7), CIB84_001160 (A0A2P4TFH5), CIB84_001112 (A0A2P4TFK6), CIB84_000998 (A0A2P4TFV8), CIB84_000910 (A0A2P4TG50), CIB84_000811 (A0A2P4TGE0), CIB84_000678 (A0A2P4TGT6), CIB84_000629 (A0A2P4TGY3), CIB84_000405 (A0A2P4THK0), CIB84_000155 (A0A2P4TIA5), CIB84_000138 (A0A2P4TIE0), CIB84_000040 (A0A2P4TIM0)
